Alpha-glycerophosphate cycle in Cimex lectularius

Class: Phospholipid metabolism. Proteins placed by automatic annotation (unreviewed entries).

Member: glycerol-3-phosphate dehydrogenase (NAD(+)) (EC 1.1.1.8). Genes: LOC106664485 (A0A8I6TF66)
  sn-glycerol 3-phosphate + NAD(+) = dihydroxyacetone phosphate + NADH + H(+) [RHEA:11092]
